Pentose phosphate pathway - Takifugu rubripes (torafugu)
KEGG pathway tru00030
Organism: Takifugu rubripes (torafugu) (Eukaryotes > Animals > Fishes > other Teleostei)
The steps and any description are KEGG's general ones. This genome's genes are matched to them by orthology.
Class: Metabolism > Carbohydrate metabolism

Pentose phosphate pathway (Pentose phosphate cycle) (module M00004, complete in this genome):
Step 1: beta-D-Glucose 6-phosphate => D-Glucono-1,5-lactone 6-phosphate. beta-D-Glucose 6-phosphate + NADP+ <=> D-Glucono-1,5-lactone 6-phosphate + NADPH + H+ (R02736, EC 1.1.1.363, 1.1.1.49). Catalysed by glucose-6-phosphate 1-dehydrogenase: 101067155, g6pd (101071498), 115248181; hexose-6-phosphate dehydrogenase: h6pd (101073312). Alternatively: beta-D-Glucose 6-phosphate + NAD+ <=> D-Glucono-1,5-lactone 6-phosphate + NADH + H+ (R10907, EC 1.1.1.363). Catalysed by glucose-6-phosphate 1-dehydrogenase: 101067155, g6pd, 115248181.
Step 2: D-Glucono-1,5-lactone 6-phosphate => 6-Phospho-D-gluconate. D-Glucono-1,5-lactone 6-phosphate + H2O <=> 6-Phospho-D-gluconate (R02035, EC 3.1.1.31). Catalysed by 6-phosphogluconolactonase: pgls (101071573); hexose-6-phosphate dehydrogenase: h6pd.
Step 3: 6-Phospho-D-gluconate => D-Ribulose 5-phosphate. 6-Phospho-D-gluconate + NADP+ <=> D-Ribulose 5-phosphate + CO2 + NADPH + H+ (R01528, EC 1.1.1.44). Catalysed by 6-phosphogluconate dehydrogenase: pgd (101072234). Alternatively: 6-Phospho-D-gluconate + NAD+ <=> D-Ribulose 5-phosphate + CO2 + NADH + H+ (R10221, EC 1.1.1.343). Catalysed by 6-phosphogluconate dehydrogenase: pgd.
Step 4: D-Ribulose 5-phosphate <=> D-Xylulose 5-phosphate (R01529, EC 5.1.3.1). Catalysed by ribulose-phosphate 3-epimerase: rpe (101061930).
Step 5: From the product of step 3: D-Ribulose 5-phosphate <=> D-Ribose 5-phosphate. D-Ribose 5-phosphate <=> D-Ribulose 5-phosphate (R01056, EC 5.3.1.6). Catalysed by ribose 5-phosphate isomerase A: rpia (101069101).
Step 6: D-Ribose 5-phosphate + D-Xylulose 5-phosphate <=> Sedoheptulose 7-phosphate + D-Glyceraldehyde 3-phosphate. Sedoheptulose 7-phosphate + D-Glyceraldehyde 3-phosphate <=> D-Ribose 5-phosphate + D-Xylulose 5-phosphate (R01641, EC 2.2.1.1). Catalysed by transketolase: tktb (101069588), tkt (101076168), 101076831.
Step 7: Sedoheptulose 7-phosphate + D-Glyceraldehyde 3-phosphate <=> D-Erythrose 4-phosphate + D-Fructose 6-phosphate (R08575, EC 2.2.1.2). Catalysed by transaldolase: taldo1 (101073155).
Step 8: D-Erythrose 4-phosphate + D-Xylulose 5-phosphate <=> D-Fructose 6-phosphate + D-Glyceraldehyde 3-phosphate. D-Fructose 6-phosphate + D-Glyceraldehyde 3-phosphate <=> D-Erythrose 4-phosphate + D-Xylulose 5-phosphate (R01067, EC 2.2.1.1). Catalysed by transketolase: tktb, tkt, 101076831.
Step 9: D-Fructose 6-phosphate <=> alpha-D-Glucose 6-phosphate. alpha-D-Glucose 6-phosphate <=> D-Fructose 6-phosphate (R13199, EC 5.3.1.9). Catalysed by glucose-6-phosphate isomerase: gpib (101061503), 101070622.
Step 10: alpha-D-Glucose 6-phosphate <=> beta-D-Glucose 6-phosphate (R02739, EC 5.3.1.9). Catalysed by glucose-6-phosphate isomerase: gpib, 101070622.

Further reactions:
D-Fructose 6-phosphate => D-Fructose 1,6-bisphosphate. ATP + D-Fructose 6-phosphate <=> ADP + D-Fructose 1,6-bisphosphate (R00756, EC 2.7.1.11). Catalysed by 6-phosphofructokinase 1: pfkla (101063190), 101064725, pfkma (101068520), pfkmb (101078111), pfkpa (101078470).
D-Fructose 1,6-bisphosphate <=> D-Glyceraldehyde 3-phosphate. D-Fructose 1,6-bisphosphate <=> Glycerone phosphate + D-Glyceraldehyde 3-phosphate (R01068, EC 4.1.2.13). Catalysed by fructose-bisphosphate aldolase, class I: aldob (101070601), aldoab (101071185), aldocb (101075981), aldoca (101077944).
D-Ribose 5-phosphate <=> 5-Phospho-alpha-D-ribose 1-diphosphate. ATP + D-Ribose 5-phosphate <=> AMP + 5-Phospho-alpha-D-ribose 1-diphosphate (R01049, EC 2.7.6.1). Catalysed by ribose-phosphate pyrophosphokinase: 101066493, prps1b (101076743).
D-Fructose 1,6-bisphosphate => D-Fructose 6-phosphate. D-Fructose 1,6-bisphosphate + H2O <=> D-Fructose 6-phosphate + Orthophosphate (R00762, EC 3.1.3.11). Catalysed by fructose-1,6-bisphosphatase I: 101069203, fbp1a (101079099), fbp2 (101079325).
alpha-D-Glucose 6-phosphate <=> beta-D-Fructose 6-phosphate (R02740, EC 5.3.1.9). Catalysed by glucose-6-phosphate isomerase: gpib, 101070622.
D-Gluconic acid => 6-Phospho-D-gluconate. ATP + D-Gluconic acid <=> ADP + 6-Phospho-D-gluconate (R01737, EC 2.7.1.12). Catalysed by gluconokinase: idnk (101067809).
D-Glycerate => 2-Phospho-D-glycerate. D-Glycerate + ATP <=> 2-Phospho-D-glycerate + ADP (R08572, EC 2.7.1.165). Catalysed by glycerate 2-kinase: glyctk (101075542).
D-Glucono-1,5-lactone => D-Gluconic acid. D-Glucono-1,5-lactone + H2O <=> D-Gluconic acid (R01519, EC 3.1.1.17). Catalysed by gluconolactonase: rgn (101075010).
D-Ribose <=> D-Ribose 5-phosphate. ATP + D-Ribose <=> ADP + D-Ribose 5-phosphate (R01051, EC 2.7.1.15). Catalysed by ribokinase: rbks (101061400).
alpha-D-Ribose 1-phosphate <=> D-Ribose 5-phosphate (R01057, EC 5.4.2.2, 5.4.2.7). Catalysed by phosphoglucomutase: pgm1 (101065243), 101076683; phosphoglucomutase / phosphopentomutase: pgm2 (101072662).
Sedoheptulose => Sedoheptulose 7-phosphate. ATP + Sedoheptulose <=> ADP + Sedoheptulose 7-phosphate (R01844, EC 2.7.1.14). Catalysed by sedoheptulokinase: shpk (101067869).
2-Deoxy-D-ribose 1-phosphate <=> 2-Deoxy-D-ribose 5-phosphate (R02749, EC 5.4.2.7). Catalysed by phosphoglucomutase / phosphopentomutase: pgm2.
2-Deoxy-D-ribose 5-phosphate <=> D-Glyceraldehyde 3-phosphate. 2-Deoxy-D-ribose 5-phosphate <=> D-Glyceraldehyde 3-phosphate + Acetaldehyde (R01066, EC 4.1.2.4). Catalysed by deoxyribose-phosphate aldolase: dera (101062266).
Deoxyribose <=> 2-Deoxy-D-ribose 5-phosphate. 2-Deoxy-D-ribose 5-phosphate + ADP <=> Deoxyribose + ATP (R02750, EC 2.7.1.15). Catalysed by ribokinase: rbks.

Modules complete in this genome:
Pentose phosphate pathway (Pentose phosphate cycle) (M00004)
PRPP biosynthesis, ribose-5P => PRPP (M00005)
Pentose phosphate pathway, oxidative phase, glucose-6P => ribulose-5P (M00006)
Pentose phosphate pathway, non-oxidative phase, fructose-6P => ribose-5P (M00007)
